Biotin metabolism - Propioniciclava sp. MC1595
KEGG pathway brt00780
Organism: Propioniciclava sp. MC1595 (Prokaryotes > Bacteria > Actinomycetota > Propioniciclava)
Projected from a reference pathway through KEGG orthologs, so not all of it need apply to this organism.
Class: Metabolism > Metabolism of cofactors and vitamins

Reactions:
Malonyl-[acp] methyl ester => 3-Ketoglutaryl-[acp] methyl ester. Malonyl-[acp] methyl ester + Malonyl-[acyl-carrier protein] <=> 3-Ketoglutaryl-[acp] methyl ester + CO2 + Acyl-carrier protein (R10115, EC 2.3.1.179). Catalysed by 3-oxoacyl-[acyl-carrier-protein] synthase II: fabF (J4N02_09635).
3-Ketoglutaryl-[acp] methyl ester => 3-Hydroxyglutaryl-[acp] methyl ester. 3-Ketoglutaryl-[acp] methyl ester + NADPH + H+ <=> 3-Hydroxyglutaryl-[acp] methyl ester + NADP+ (R10116, EC 1.1.1.100). Catalysed by 3-oxoacyl-[acyl-carrier protein] reductase: J4N02_04755, J4N02_06035, fabG (J4N02_11755), J4N02_11770.
Glutaryl-[acp] methyl ester => 3-Ketopimeloyl-[acp] methyl ester. Glutaryl-[acp] methyl ester + Malonyl-[acyl-carrier protein] <=> 3-Ketopimeloyl-[acp] methyl ester + CO2 + Acyl-carrier protein (R10119, EC 2.3.1.179). Catalysed by 3-oxoacyl-[acyl-carrier-protein] synthase II: fabF.
3-Ketopimeloyl-[acp] methyl ester => 3-Hydroxypimeloyl-[acp] methyl ester. 3-Ketopimeloyl-[acp] methyl ester + NADPH + H+ <=> 3-Hydroxypimeloyl-[acp] methyl ester + NADP+ (R10120, EC 1.1.1.100). Catalysed by 3-oxoacyl-[acyl-carrier protein] reductase: J4N02_04755, J4N02_06035, fabG, J4N02_11770.
Biotin => Biotinyl-5'-AMP. ATP + Biotin <=> Diphosphate + Biotinyl-5'-AMP (R01074, EC 6.3.4.15). Catalysed by BirA family transcriptional regulator, biotin operon repressor / biotin---[acetyl-CoA-carboxylase] ligase: J4N02_11655.
Biotinyl-5'-AMP => Holo-[carboxylase]. Biotinyl-5'-AMP + Apo-[carboxylase] <=> AMP + Holo-[carboxylase] (R05145, EC 6.3.4.15). Catalysed by BirA family transcriptional regulator, biotin operon repressor / biotin---[acetyl-CoA-carboxylase] ligase: J4N02_11655.
